# Amino acid metabolism > biosynthesis > glutamate family > glutamate-derived amino acids > proline > alternative pathway

Organism: Lolium perenne
Source: MapMan bin assignment (PLAZA 5.0)

Amino acid metabolism > biosynthesis > glutamate family > glutamate-derived amino acids > proline > alternative pathway > ornithine aminotransferase (1):
- V3.Lp_chr4_0G9074

Identifier: 4.1.1.1.4.2
Parent bin: Amino acid metabolism > biosynthesis > glutamate family > glutamate-derived amino acids > proline
Child terms with annotated genes: Amino acid metabolism > biosynthesis > glutamate family > glutamate-derived amino acids > proline > alternative pathway > ornithine aminotransferase (1)
